Organism: Rattus norvegicus (translated from human by orthology)

Regulation collected from pathway and interaction resources:
1. Diablo inhibits [this gene product] [BioGRID, Cui2007, HINT, HPRD, IntAct, Lit-BM-17, SPIKE, Wang; PMID 26412467, 11801603, 12620238, 12846571, 15485396, 16729033, 22902369, 33961781, 26186194, 17145710]
2. Diablol1 inhibits [this gene product] [BioGRID, Cui2007, HINT, HPRD, IntAct, Lit-BM-17, SPIKE, Wang; PMID 26412467, 11801603, 12620238, 12846571, 15485396, 16729033, 22902369, 33961781, 26186194, 17145710]
3. Mitf induces transcription of [this gene product] [DoRothEA-A, ExTRI, HTRI, HTRIdb, PAZAR, TFactS, TRRUST, DoRothEA confidence A; PMID 18451137, 19067971, 1999537, 23480510]
4. Ctnnb1 induces transcription of [this gene product] [TFactS; PMID 17660948]
5. Binding partners, no direction known: A6J406 [HuRI, IntAct; PMID 25416956, 31515488, 32296183]; Birc2 [HINT, InnateDB, IntAct, Lit-BM-17; PMID 21113135, 33961781, 25416956, 31515488, 22711539, 26186194]; [this gene product] [DIP, HINT, Lit-BM-17; PMID 22902369, 12846571, 15485396, 17168540, 19228017, 20189383, 21113135]; Htra2 [HINT, HPRD, IntAct, Lit-BM-17, SPIKE; PMID 11801603, 33961781, 26186194, 17145710]; Polr1c [HuRI, IntAct; PMID 25416956, 32296183]; Tle5 [HuRI, InnateDB, IntAct; PMID 25416956, 31515488]; Ube2d2 [HINT, Lit-BM-17; PMID 16729033, 21113135, 22902369]; Xaf1 [HuRI, InnateDB; PMID 17613533]

Target: Birc7
Identifier: D4A690